Folate biosynthesis in Chloracidobacterium thermophilum B

Genome GCF_000226295.1 (Acidobacteriota); 4 of 9 orthologous groups present.

- FolE, GTP cyclohydrolase I (COG0302; EC 3.5.4.16): CABTHER_RS00045 (WP_014098527.1, 207 aa)
- FolK, 7,8-dihydro-6-hydroxymethylpterin-pyrophosphokinase (COG0801; EC 2.7.6.3): CABTHER_RS08460 (WP_014100207.1, 180 aa)
- FolP, Dihydropteroate synthase (COG0294; EC 2.5.1.15): CABTHER_RS01630 (WP_014098832.1, 303 aa)
- FolC, Folylpolyglutamate synthase/Dihydrofolate synthase (COG0285; EC 6.3.2.12;EC 6.3.2.17): CABTHER_RS02600 (WP_014099020.1, 443 aa)
Not found in this genome: FolE2 (COG1469), NIF3 (COG0327), PhoA (COG1785), FolB (COG1539), FolA (COG0262)
